One subsystem of AGORA2 Parabacteroides merdae ERR2230111, a genome-scale metabolic model of Parabacteroides merdae ERR2230111, version 2.01: 11 reactions and 8 genes.
Reactions are grouped by the subsystem they have in other AGORA2 strains.

reaction | equation | compartment | EC | gene rule | PMID
3,4-Dihydroxy-2-butanone-4-phosphate synthase | D-ribulose 5-phosphate(2-) → 3,4-dihydroxy-2-butanone 4-phosphate + Formate + proton | cytoplasm | 4.1.99.12 | ERR2230111.contigs.RAST.CDS.3480 and ERR2230111.contigs.RAST.CDS.3480 | -
riboflavin synthase | 4-(1-D-Ribitylamino)-5-aminouracil + 3,4-dihydroxy-2-butanone 4-phosphate → 6,7-Dimethyl-8-(1-D-ribityl)lumazine + 2 Water + hydrogenphosphate | cytoplasm | 2.5.1.9 | ERR2230111.contigs.RAST.CDS.2074 | -
riboflavin synthase | 2 6,7-Dimethyl-8-(1-D-ribityl)lumazine → 4-(1-D-Ribitylamino)-5-aminouracil + Riboflavin | cytoplasm | 2.5.1.9 | ERR2230111.contigs.RAST.CDS.964 | -
Riboflavin Kinase | ATP + Riboflavin → ADP + FMN + proton | cytoplasm | 2.7.1.26 | ERR2230111.contigs.RAST.CDS.4270 and ERR2230111.contigs.RAST.CDS.4270 | -
FMN Adenylyltransferase | ATP + FMN + proton → Flavin adenine dinucleotide oxidized + Diphosphate | cytoplasm | 2.7.7.2 | ERR2230111.contigs.RAST.CDS.4270 and ERR2230111.contigs.RAST.CDS.4270 | -
Ferroxidase | 4 Fe2+ + 4 proton + O2 → 4 Fe3+ + 2 Water | cytoplasm | 1.16.3.1 | ERR2230111.contigs.RAST.CDS.1043 | -
GTP cyclohydrolase II | GTP + 3 Water → 2,5-Diamino-6-hydroxy-4-(5-phosphoribosylamino)-pyrimidine + Formate + 2 proton + Diphosphate | cytoplasm | 3.5.4.25 | ERR2230111.contigs.RAST.CDS.3480 | -
diaminohydroxyphosphoribosylaminopyrimidine deaminase | 2,5-Diamino-6-hydroxy-4-(5-phosphoribosylamino)-pyrimidine + Water + proton → 5-Amino-6-(5-phosphoribosylamino)uracil + Ammonium | cytoplasm | 3.5.4.26 | ERR2230111.contigs.RAST.CDS.3616 and ERR2230111.contigs.RAST.CDS.3616 | -
5-amino-6-(5-phosphoribosylamino)uracil reductase | 5-Amino-6-(5-phosphoribosylamino)uracil + proton + Nicotinamide adenine dinucleotide phosphate - reduced → 5-Amino-6-(5-phosphoribitylamino)uracil + Nicotinamide adenine dinucleotide phosphate | cytoplasm | 1.1.1.193 | ERR2230111.contigs.RAST.CDS.3616 | -
pyrimidine phosphatase | 5-Amino-6-(5-phosphoribitylamino)uracil + Water → 4-(1-D-Ribitylamino)-5-aminouracil + hydrogenphosphate | cytoplasm | 3.1.3.- | - | -
GTP diphosphokinase | ATP + GTP → AMP + Guanosine 3-diphosphate 5-triphosphate + proton | cytoplasm | 2.7.6.5 | ERR2230111.contigs.RAST.CDS.69 or ERR2230111.contigs.RAST.CDS.1772 | -

Subsystem: Vitamin B2 metabolism